Organism: Pandoraea horticolens. Proteins placed by automatic annotation (unreviewed entries).

Other members. Genes: PHO31112_01553 (A0A5E4TSZ8), PHO31112_02952 (A0A5E4VY24), PHO31112_02956 (A0A5E4VYB2), PHO31112_02957 (A0A5E4VYY4)

Pathway: alginate biosynthesis (glycan biosynthesis) in Pandoraea horticolens.
